Tp3g22420 targets
Thellungiella parvula, PlantRegMap

Method: promoter motif matches that lie in conserved elements or pass the FunTFBS conservation filter

Targets with a functional binding site (FunTFBS) (1):
Tp4g23820

Targets with a motif in a conserved element (32):
Tp1g00820, Tp1g09750, Tp1g16400, Tp1g34700, Tp1g41030, Tp2g18250, Tp2g21060, Tp2g21070, Tp2g21850, Tp3g00650, Tp3g13360, Tp3g13370, Tp3g21340, Tp3g21840, Tp3g22750, Tp3g32940, Tp4g01210, Tp4g12640, Tp4g23010, Tp4g23400, Tp4g29480, Tp5g10320, Tp5g24600, Tp5g35830, Tp6g07380,
Tp6g32400, Tp7g02460, Tp7g16100, Tp7g22420, Tp7g27560, Tp7g28450, Tp7g33420
